# Fatty acid biosynthesis - Halopseudomonas aestusnigri
KEGG pathway haes00061
Organism: Halopseudomonas aestusnigri (Prokaryotes > Bacteria > other Gammaproteobacteria > Halopseudomonas)
Derived from the reference map by orthology, which does not show that the pathway is active here.
Class: Metabolism > Lipid metabolism

## Fatty acid biosynthesis, elongation (module M00083, complete in this genome)
Step 1: Acetyl-[acyl-carrier protein] + Malonyl-[acyl-carrier protein] => Acetoacetyl-[acp]. Acetyl-[acyl-carrier protein] + Malonyl-[acyl-carrier protein] <=> Acetoacetyl-[acp] + CO2 + Acyl-carrier protein (R04355, EC 2.3.1.179, 2.3.1.41). Catalysed by 3-oxoacyl-[acyl-carrier-protein] synthase I: fabB (LO767_05820); 3-oxoacyl-[acyl-carrier-protein] synthase II: fabF (LO767_05470).
Step 2: Acetoacetyl-[acp] <=> (3R)-3-Hydroxybutanoyl-[acyl-carrier protein]. (3R)-3-Hydroxybutanoyl-[acyl-carrier protein] + NADP+ <=> Acetoacetyl-[acp] + NADPH + H+ (R04533, EC 1.1.1.100). Catalysed by 3-oxoacyl-[acyl-carrier protein] reductase: LO767_03595, fabG (LO767_05460), LO767_06905, LO767_08855, LO767_17995.
Step 3: (3R)-3-Hydroxybutanoyl-[acyl-carrier protein] <=> But-2-enoyl-[acyl-carrier protein]. (3R)-3-Hydroxybutanoyl-[acyl-carrier protein] <=> But-2-enoyl-[acyl-carrier protein] + H2O (R04428, EC 4.2.1.59). Catalysed by 3-hydroxyacyl-[acyl-carrier protein] dehydratase / trans-2-decenoyl-[acyl-carrier protein] isomerase: fabA (LO767_05825); 3-hydroxyacyl-[acyl-carrier-protein] dehydratase: fabZ (LO767_11815).
Step 4: But-2-enoyl-[acyl-carrier protein] <=> Butyryl-[acp]. Butyryl-[acp] + NAD+ <=> But-2-enoyl-[acyl-carrier protein] + NADH + H+ (R04429, EC 1.3.1.9). Catalysed by enoyl-[acyl-carrier protein] reductase I: fabI (LO767_05040). Alternatively: Butyryl-[acp] + NADP+ <=> But-2-enoyl-[acyl-carrier protein] + NADPH + H+ (R04430, EC 1.3.1.10). Catalysed by enoyl-[acyl-carrier protein] reductase I: fabI.
Step 5: Butyryl-[acp] + Malonyl-[acyl-carrier protein] => 3-Oxohexanoyl-[acp]. Butyryl-[acp] + Malonyl-[acyl-carrier protein] <=> 3-Oxohexanoyl-[acp] + CO2 + Acyl-carrier protein (R04952, EC 2.3.1.179, 2.3.1.41). Catalysed by 3-oxoacyl-[acyl-carrier-protein] synthase I: fabB; 3-oxoacyl-[acyl-carrier-protein] synthase II: fabF.
Step 6: 3-Oxohexanoyl-[acp] <=> (3R)-3-Hydroxyhexanoyl-[acyl-carrier protein]. (3R)-3-Hydroxyhexanoyl-[acyl-carrier protein] + NADP+ <=> 3-Oxohexanoyl-[acp] + NADPH + H+ (R04953, EC 1.1.1.100). Catalysed by 3-oxoacyl-[acyl-carrier protein] reductase: LO767_03595, fabG, LO767_06905, LO767_08855, LO767_17995.
Step 7: (3R)-3-Hydroxyhexanoyl-[acyl-carrier protein] <=> trans-Hex-2-enoyl-[acp]. (3R)-3-Hydroxyhexanoyl-[acyl-carrier protein] <=> trans-Hex-2-enoyl-[acp] + H2O (R04954, EC 4.2.1.59). Catalysed by 3-hydroxyacyl-[acyl-carrier protein] dehydratase / trans-2-decenoyl-[acyl-carrier protein] isomerase: fabA; 3-hydroxyacyl-[acyl-carrier-protein] dehydratase: fabZ.
Step 8: trans-Hex-2-enoyl-[acp] <=> Hexanoyl-[acp]. Hexanoyl-[acp] + NAD+ <=> trans-Hex-2-enoyl-[acp] + NADH + H+ (R04955, EC 1.3.1.9). Catalysed by enoyl-[acyl-carrier protein] reductase I: fabI. Alternatively: Hexanoyl-[acp] + NADP+ <=> trans-Hex-2-enoyl-[acp] + NADPH + H+ (R04956, EC 1.3.1.10). Catalysed by enoyl-[acyl-carrier protein] reductase I: fabI.
Step 9: Hexanoyl-[acp] + Malonyl-[acyl-carrier protein] => 3-Oxooctanoyl-[acp]. Hexanoyl-[acp] + Malonyl-[acyl-carrier protein] <=> 3-Oxooctanoyl-[acp] + CO2 + Acyl-carrier protein (R04957, EC 2.3.1.179, 2.3.1.41). Catalysed by 3-oxoacyl-[acyl-carrier-protein] synthase I: fabB; 3-oxoacyl-[acyl-carrier-protein] synthase II: fabF.
Step 10: 3-Oxooctanoyl-[acp] <=> (3R)-3-Hydroxyoctanoyl-[acyl-carrier protein]. (3R)-3-Hydroxyoctanoyl-[acyl-carrier protein] + NADP+ <=> 3-Oxooctanoyl-[acp] + NADPH + H+ (R04536, EC 1.1.1.100). Catalysed by 3-oxoacyl-[acyl-carrier protein] reductase: LO767_03595, fabG, LO767_06905, LO767_08855, LO767_17995.
Step 11: (3R)-3-Hydroxyoctanoyl-[acyl-carrier protein] <=> trans-Oct-2-enoyl-[acp]. (3R)-3-Hydroxyoctanoyl-[acyl-carrier protein] <=> trans-Oct-2-enoyl-[acp] + H2O (R04537, EC 4.2.1.59). Catalysed by 3-hydroxyacyl-[acyl-carrier protein] dehydratase / trans-2-decenoyl-[acyl-carrier protein] isomerase: fabA; 3-hydroxyacyl-[acyl-carrier-protein] dehydratase: fabZ.
Step 12: trans-Oct-2-enoyl-[acp] <=> Octanoyl-[acp]. Octanoyl-[acp] + NAD+ <=> trans-Oct-2-enoyl-[acp] + NADH + H+ (R04958, EC 1.3.1.9). Catalysed by enoyl-[acyl-carrier protein] reductase I: fabI. Alternatively: Octanoyl-[acp] + NADP+ <=> trans-Oct-2-enoyl-[acp] + NADPH + H+ (R04959, EC 1.3.1.10). Catalysed by enoyl-[acyl-carrier protein] reductase I: fabI.
Step 13: Octanoyl-[acp] + Malonyl-[acyl-carrier protein] => 3-Oxodecanoyl-[acp]. Octanoyl-[acp] + Malonyl-[acyl-carrier protein] <=> 3-Oxodecanoyl-[acp] + CO2 + Acyl-carrier protein (R04960, EC 2.3.1.179, 2.3.1.41). Catalysed by 3-oxoacyl-[acyl-carrier-protein] synthase I: fabB; 3-oxoacyl-[acyl-carrier-protein] synthase II: fabF.
Step 14: 3-Oxodecanoyl-[acp] <=> (3R)-3-Hydroxydecanoyl-[acyl-carrier protein]. (3R)-3-Hydroxydecanoyl-[acyl-carrier protein] + NADP+ <=> 3-Oxodecanoyl-[acp] + NADPH (R04534, EC 1.1.1.100). Catalysed by 3-oxoacyl-[acyl-carrier protein] reductase: LO767_03595, fabG, LO767_06905, LO767_08855, LO767_17995.
Step 15: (3R)-3-Hydroxydecanoyl-[acyl-carrier protein] <=> trans-Dec-2-enoyl-[acp]. (3R)-3-Hydroxydecanoyl-[acyl-carrier protein] <=> trans-Dec-2-enoyl-[acp] + H2O (R04535, EC 4.2.1.59). Catalysed by 3-hydroxyacyl-[acyl-carrier protein] dehydratase / trans-2-decenoyl-[acyl-carrier protein] isomerase: fabA; 3-hydroxyacyl-[acyl-carrier-protein] dehydratase: fabZ.
Step 16: trans-Dec-2-enoyl-[acp] <=> Decanoyl-[acp]. Decanoyl-[acp] + NAD+ <=> trans-Dec-2-enoyl-[acp] + NADH + H+ (R04961, EC 1.3.1.9). Catalysed by enoyl-[acyl-carrier protein] reductase I: fabI. Alternatively: Decanoyl-[acp] + NADP+ <=> trans-Dec-2-enoyl-[acp] + NADPH + H+ (R04962, EC 1.3.1.10). Catalysed by enoyl-[acyl-carrier protein] reductase I: fabI.
Step 17: Decanoyl-[acp] + Malonyl-[acyl-carrier protein] => 3-Oxododecanoyl-[acp]. Decanoyl-[acp] + Malonyl-[acyl-carrier protein] <=> 3-Oxododecanoyl-[acp] + CO2 + Acyl-carrier protein (R04963, EC 2.3.1.179, 2.3.1.41). Catalysed by 3-oxoacyl-[acyl-carrier-protein] synthase I: fabB; 3-oxoacyl-[acyl-carrier-protein] synthase II: fabF.
Step 18: 3-Oxododecanoyl-[acp] <=> (3R)-3-Hydroxydodecanoyl-[acyl-carrier protein]. (3R)-3-Hydroxydodecanoyl-[acyl-carrier protein] + NADP+ <=> 3-Oxododecanoyl-[acp] + NADPH + H+ (R04964, EC 1.1.1.100). Catalysed by 3-oxoacyl-[acyl-carrier protein] reductase: LO767_03595, fabG, LO767_06905, LO767_08855, LO767_17995.
Step 19: (3R)-3-Hydroxydodecanoyl-[acyl-carrier protein] <=> trans-Dodec-2-enoyl-[acp]. (3R)-3-Hydroxydodecanoyl-[acyl-carrier protein] <=> trans-Dodec-2-enoyl-[acp] + H2O (R04965, EC 4.2.1.59). Catalysed by 3-hydroxyacyl-[acyl-carrier protein] dehydratase / trans-2-decenoyl-[acyl-carrier protein] isomerase: fabA; 3-hydroxyacyl-[acyl-carrier-protein] dehydratase: fabZ.
Step 20: trans-Dodec-2-enoyl-[acp] <=> Dodecanoyl-[acyl-carrier protein]. Dodecanoyl-[acyl-carrier protein] + NAD+ <=> trans-Dodec-2-enoyl-[acp] + NADH + H+ (R04724, EC 1.3.1.9). Catalysed by enoyl-[acyl-carrier protein] reductase I: fabI. Alternatively: Dodecanoyl-[acyl-carrier protein] + NADP+ <=> trans-Dodec-2-enoyl-[acp] + NADPH + H+ (R04725, EC 1.3.1.10). Catalysed by enoyl-[acyl-carrier protein] reductase I: fabI.
Step 21: Dodecanoyl-[acyl-carrier protein] + Malonyl-[acyl-carrier protein] => 3-Oxotetradecanoyl-[acp]. Dodecanoyl-[acyl-carrier protein] + Malonyl-[acyl-carrier protein] <=> 3-Oxotetradecanoyl-[acp] + CO2 + Acyl-carrier protein (R04726, EC 2.3.1.179, 2.3.1.41). Catalysed by 3-oxoacyl-[acyl-carrier-protein] synthase I: fabB; 3-oxoacyl-[acyl-carrier-protein] synthase II: fabF.
Step 22: 3-Oxotetradecanoyl-[acp] <=> (3R)-3-Hydroxytetradecanoyl-[acyl-carrier protein]. (3R)-3-Hydroxytetradecanoyl-[acyl-carrier protein] + NADP+ <=> 3-Oxotetradecanoyl-[acp] + NADPH + H+ (R04566, EC 1.1.1.100). Catalysed by 3-oxoacyl-[acyl-carrier protein] reductase: LO767_03595, fabG, LO767_06905, LO767_08855, LO767_17995.
Step 23: (3R)-3-Hydroxytetradecanoyl-[acyl-carrier protein] <=> trans-Tetradec-2-enoyl-[acp]. (3R)-3-Hydroxytetradecanoyl-[acyl-carrier protein] <=> trans-Tetradec-2-enoyl-[acp] + H2O (R04568, EC 4.2.1.59). Catalysed by 3-hydroxyacyl-[acyl-carrier protein] dehydratase / trans-2-decenoyl-[acyl-carrier protein] isomerase: fabA; 3-hydroxyacyl-[acyl-carrier-protein] dehydratase: fabZ.
Step 24: trans-Tetradec-2-enoyl-[acp] <=> Tetradecanoyl-[acp]. Tetradecanoyl-[acp] + NAD+ <=> trans-Tetradec-2-enoyl-[acp] + NADH + H+ (R04966, EC 1.3.1.9). Catalysed by enoyl-[acyl-carrier protein] reductase I: fabI. Alternatively: Tetradecanoyl-[acp] + NADP+ <=> trans-Tetradec-2-enoyl-[acp] + NADPH + H+ (R04967, EC 1.3.1.10). Catalysed by enoyl-[acyl-carrier protein] reductase I: fabI.
Step 25: Tetradecanoyl-[acp] + Malonyl-[acyl-carrier protein] => 3-Oxohexadecanoyl-[acp]. Tetradecanoyl-[acp] + Malonyl-[acyl-carrier protein] <=> 3-Oxohexadecanoyl-[acp] + CO2 + Acyl-carrier protein (R04968, EC 2.3.1.179, 2.3.1.41). Catalysed by 3-oxoacyl-[acyl-carrier-protein] synthase I: fabB; 3-oxoacyl-[acyl-carrier-protein] synthase II: fabF.
Step 26: 3-Oxohexadecanoyl-[acp] <=> (3R)-3-Hydroxypalmitoyl-[acyl-carrier protein]. (3R)-3-Hydroxypalmitoyl-[acyl-carrier protein] + NADP+ <=> 3-Oxohexadecanoyl-[acp] + NADPH + H+ (R04543, EC 1.1.1.100). Catalysed by 3-oxoacyl-[acyl-carrier protein] reductase: LO767_03595, fabG, LO767_06905, LO767_08855, LO767_17995.
Step 27: (3R)-3-Hydroxypalmitoyl-[acyl-carrier protein] <=> trans-Hexadec-2-enoyl-[acp]. (3R)-3-Hydroxypalmitoyl-[acyl-carrier protein] <=> trans-Hexadec-2-enoyl-[acp] + H2O (R04544, EC 4.2.1.59). Catalysed by 3-hydroxyacyl-[acyl-carrier protein] dehydratase / trans-2-decenoyl-[acyl-carrier protein] isomerase: fabA; 3-hydroxyacyl-[acyl-carrier-protein] dehydratase: fabZ.
Step 28: trans-Hexadec-2-enoyl-[acp] <=> Hexadecanoyl-[acp]. Hexadecanoyl-[acp] + NAD+ <=> trans-Hexadec-2-enoyl-[acp] + NADH + H+ (R04969, EC 1.3.1.9). Catalysed by enoyl-[acyl-carrier protein] reductase I: fabI. Alternatively: Hexadecanoyl-[acp] + NADP+ <=> trans-Hexadec-2-enoyl-[acp] + NADPH + H+ (R04970, EC 1.3.1.10). Catalysed by enoyl-[acyl-carrier protein] reductase I: fabI.

## Fatty acid biosynthesis, initiation (module M00082, complete in this genome)
Step 1: Acetyl-CoA <=> Malonyl-CoA. ATP + Acetyl-CoA + HCO3- <=> ADP + Orthophosphate + Malonyl-CoA (R00742, EC 6.4.1.2). Catalysed by acetyl-CoA carboxylase, biotin carboxylase subunit: accC (LO767_11470); acetyl-CoA carboxylase carboxyl transferase subunit alpha: accA (LO767_11790); acetyl-CoA carboxylase carboxyl transferase subunit beta: accD (LO767_06100); acetyl-CoA carboxylase biotin carboxyl carrier protein: accB (LO767_11465).
Step 2: Malonyl-CoA => Malonyl-[acyl-carrier protein]. Malonyl-CoA + Acyl-carrier protein <=> CoA + Malonyl-[acyl-carrier protein] (R01626, EC 2.3.1.39). Catalysed by [acyl-carrier-protein] S-malonyltransferase: fabD (LO767_05455).
Step 3: From the substrate of step 1: Acetyl-CoA => Acetyl-[acyl-carrier protein]. Reaction R01624. No gene is listed for this step.
Step 4: Acetyl-[acyl-carrier protein] + Malonyl-[acyl-carrier protein] => Acetoacetyl-[acp]. Reaction R04355 (fabB, fabF), as in step 1 of module M00083.
* Alternative to steps 3-4: Acetyl-CoA + Malonyl-[acyl-carrier protein] => Acetoacetyl-[acp]. Acetyl-CoA + Malonyl-[acyl-carrier protein] <=> Acetoacetyl-[acp] + CoA + CO2 (R10707, EC 2.3.1.180). Catalysed by 3-oxoacyl-[acyl-carrier-protein] synthase III: LO767_04810; acetoacetyl-[acyl-carrier protein] synthase: LO767_18100.

## Further reactions
* Hexadecanoic acid => Palmitoyl-CoA. ATP + Hexadecanoic acid + CoA <=> AMP + Palmitoyl-CoA + Diphosphate (R01280, EC 6.2.1.3). Catalysed by long-chain-fatty-acid---CoA ligase: LO767_00735, LO767_05865, LO767_06275, fadD1 (LO767_06280), LO767_14545, LO767_15660, LO767_18215.
* Acyl-[acyl-carrier protein] + Malonyl-[acyl-carrier protein] => 3-Oxoacyl-[acyl-carrier protein]. Acyl-[acyl-carrier protein] + Malonyl-[acyl-carrier protein] <=> 3-Oxoacyl-[acyl-carrier protein] + CO2 + Acyl-carrier protein (R02768, EC 2.3.1.179, 2.3.1.41). Catalysed by 3-oxoacyl-[acyl-carrier-protein] synthase I: fabB; 3-oxoacyl-[acyl-carrier-protein] synthase II: fabF.
* 3-Oxoacyl-[acyl-carrier protein] <=> (3R)-3-Hydroxyacyl-[acyl-carrier protein]. (3R)-3-Hydroxyacyl-[acyl-carrier protein] + NADP+ <=> 3-Oxoacyl-[acyl-carrier protein] + NADPH + H+ (R02767, EC 1.1.1.100). Catalysed by 3-oxoacyl-[acyl-carrier protein] reductase: LO767_03595, fabG, LO767_06905, LO767_08855, LO767_17995.
* (3R)-3-Hydroxyacyl-[acyl-carrier protein] <=> trans-2,3-Dehydroacyl-[acyl-carrier protein]. (3R)-3-Hydroxyacyl-[acyl-carrier protein] <=> trans-2,3-Dehydroacyl-[acyl-carrier protein] + H2O (R10208, EC 4.2.1.59). Catalysed by 3-hydroxyacyl-[acyl-carrier protein] dehydratase / trans-2-decenoyl-[acyl-carrier protein] isomerase: fabA; 3-hydroxyacyl-[acyl-carrier-protein] dehydratase: fabZ.
* trans-2,3-Dehydroacyl-[acyl-carrier protein] <=> Acyl-[acyl-carrier protein]. Acyl-[acyl-carrier protein] + NAD+ <=> trans-2,3-Dehydroacyl-[acyl-carrier protein] + NADH + H+ (R01403, EC 1.3.1.9). Catalysed by enoyl-[acyl-carrier protein] reductase I: fabI.
* trans-2,3-Dehydroacyl-[acyl-carrier protein] <=> Acyl-[acyl-carrier protein]. Acyl-[acyl-carrier protein] + NADP+ <=> trans-2,3-Dehydroacyl-[acyl-carrier protein] + NADPH + H+ (R01404, EC 1.3.1.10). Catalysed by enoyl-[acyl-carrier protein] reductase I: fabI.
* Hexadecanoyl-[acp] + Malonyl-[acyl-carrier protein] => 3-Oxostearoyl-[acp]. Hexadecanoyl-[acp] + Malonyl-[acyl-carrier protein] <=> 3-Oxostearoyl-[acp] + Acyl-carrier protein + CO2 (R07762, EC 2.3.1.179, 2.3.1.41). Catalysed by 3-oxoacyl-[acyl-carrier-protein] synthase I: fabB; 3-oxoacyl-[acyl-carrier-protein] synthase II: fabF.
* 3-Oxostearoyl-[acp] <=> (3R)-3-Hydroxyoctadecanoyl-[acyl-carrier protein]. 3-Oxostearoyl-[acp] + NADPH + H+ <=> (3R)-3-Hydroxyoctadecanoyl-[acyl-carrier protein] + NADP+ (R07763, EC 1.1.1.100). Catalysed by 3-oxoacyl-[acyl-carrier protein] reductase: LO767_03595, fabG, LO767_06905, LO767_08855, LO767_17995.
* (3R)-3-Hydroxyoctadecanoyl-[acyl-carrier protein] <=> (2E)-Octadecenoyl-[acp]. (3R)-3-Hydroxyoctadecanoyl-[acyl-carrier protein] <=> (2E)-Octadecenoyl-[acp] + H2O (R07764, EC 2.3.1.-, 4.2.1.-). Catalysed by 3-hydroxyacyl-[acyl-carrier-protein] dehydratase: fabZ.
* (2E)-Octadecenoyl-[acp] <=> Octadecanoyl-[acyl-carrier protein]. (2E)-Octadecenoyl-[acp] + NADH + H+ <=> Octadecanoyl-[acyl-carrier protein] + NAD+ (R07765, EC 1.3.1.9). Catalysed by enoyl-[acyl-carrier protein] reductase I: fabI.
* trans-Dec-2-enoyl-[acp] <=> cis-Dec-3-enoyl-[acp] (R07639, EC 5.3.3.14). Catalysed by 3-hydroxyacyl-[acyl-carrier protein] dehydratase / trans-2-decenoyl-[acyl-carrier protein] isomerase: fabA.
* Long-chain fatty acid => Long-chain acyl-CoA. ATP + Long-chain fatty acid + CoA <=> AMP + Diphosphate + Long-chain acyl-CoA (R00390, EC 6.2.1.3). Catalysed by long-chain-fatty-acid---CoA ligase: LO767_00735, LO767_05865, LO767_06275, fadD1, LO767_14545, LO767_15660, LO767_18215.

## Other genes on the map
* LO767_04815: phosphopantetheine-binding protein [K02078]
* acpP (LO767_05465): acyl carrier protein [K02078]

## Modules complete in this genome
* beta-Oxidation, acyl-CoA synthesis (M00086)
* Fatty acid biosynthesis, initiation (M00082)
* Fatty acid biosynthesis, elongation (M00083)
